Lipoprotein biosynthesis (diacylglyceryl transfer) in Thetidibacter halocola

Class: Protein modification. Proteins placed by automatic annotation (unreviewed entries).

Member: phosphatidylglycerol--prolipoprotein diacylglyceryl transferase (EC 2.5.1.145). Genes: lgt (KB874_17665, A0A8J7WHV1)
  L-cysteinyl-[prolipoprotein] + a 1,2-diacyl-sn-glycero-3-phospho-(1'-sn-glycerol) = an S-1,2-diacyl-sn-glyceryl-L-cysteinyl-[prolipoprotein] + sn-glycerol 1-phosphate + H(+) [RHEA:56712]
